Tyrosine metabolism - Fretibacterium fastidiosum
KEGG pathway sbr00350
Organism: Fretibacterium fastidiosum (Prokaryotes > Bacteria > Synergistota > Fretibacterium)
The steps and any description are KEGG's general ones. This genome's genes are matched to them by orthology.
Only part of this genome's gene assignments is listed here.
Class: Metabolism > Amino acid metabolism

Reactions:
- L-Tyrosine <=> 3-(4-Hydroxyphenyl)pyruvate. L-Tyrosine + 2-Oxoglutarate <=> 3-(4-Hydroxyphenyl)pyruvate + L-Glutamate (R00734, EC 2.6.1.9). Catalysed by histidinol-phosphate aminotransferase: SY1_20750.
